# Coenzyme metabolism > thiamine pyrophosphate biosynthesis > thiazole biosynthesis

Organism: Capsicum annuum
Source: MapMan bin assignment (PLAZA 5.0)

Coenzyme metabolism > thiamine pyrophosphate biosynthesis > thiazole biosynthesis > biosynthetic protein (Thi4) (1):
CAN.G337.94

Coenzyme metabolism > thiamine pyrophosphate biosynthesis > thiazole biosynthesis > hydoxyethylthiazole kinase (2):
CAN.G305.16, CAN.G305.17

Identifier: 7.2.2
Parent bin: Coenzyme metabolism > thiamine pyrophosphate biosynthesis
Child terms with annotated genes: Coenzyme metabolism > thiamine pyrophosphate biosynthesis > thiazole biosynthesis > biosynthetic protein (Thi4) (1); Coenzyme metabolism > thiamine pyrophosphate biosynthesis > thiazole biosynthesis > hydoxyethylthiazole kinase (2)
